Pathway: Galactose metabolism - Chania multitudinisentens
KEGG pathway sfo00052
Organism: Chania multitudinisentens (Prokaryotes > Bacteria > Enterobacteria > Chania)
Projected from a reference pathway through KEGG orthologs, so not all of it need apply to this organism.
Class: Metabolism > Carbohydrate metabolism

Galactose degradation, Leloir pathway, galactose => alpha-D-glucose-1P (module M00632, complete in this genome):
Step 1: D-Galactose <=> alpha-D-Galactose (R10619, EC 5.1.3.3). Catalysed by aldose 1-epimerase: Z042_05660, galM (Z042_20050).
Step 2: alpha-D-Galactose => alpha-D-Galactose 1-phosphate. ATP + alpha-D-Galactose <=> ADP + alpha-D-Galactose 1-phosphate (R01092, EC 2.7.1.6). Catalysed by galactokinase: Z042_20055.
Step 3: alpha-D-Galactose 1-phosphate + UDP-glucose <=> UDP-alpha-D-galactose + D-Glucose 1-phosphate. UDP-glucose + alpha-D-Galactose 1-phosphate <=> D-Glucose 1-phosphate + UDP-alpha-D-galactose (R00955, EC 2.7.7.12). Catalysed by UDPglucose--hexose-1-phosphate uridylyltransferase: Z042_20060.
Step 4: UDP-alpha-D-galactose <=> UDP-glucose. UDP-glucose <=> UDP-alpha-D-galactose (R00291, EC 5.1.3.2). Catalysed by UDP-glucose 4-epimerase: Z042_21255.

Further reactions:
D-Galactonate => 2-Dehydro-3-deoxy-D-galactonate. D-Galactonate <=> 2-Dehydro-3-deoxy-D-galactonate + H2O (R03033, EC 4.2.1.6). Catalysed by galactonate dehydratase: Z042_04040.
2-Dehydro-3-deoxy-D-galactonate => 2-Dehydro-3-deoxy-6-phospho-D-galactonate. ATP + 2-Dehydro-3-deoxy-D-galactonate <=> ADP + 2-Dehydro-3-deoxy-6-phospho-D-galactonate (R03387, EC 2.7.1.58). Catalysed by 2-dehydro-3-deoxygalactonokinase: Z042_16410, Z042_16415.
D-Tagatose <=> D-Tagatose 6-phosphate. ATP + D-Tagatose <=> ADP + D-Tagatose 6-phosphate (R02927, EC 2.7.1.101). Catalysed by tagatose kinase: Z042_09420, Z042_09450.
D-Tagatose 6-phosphate <=> D-Tagatose 1,6-bisphosphate. D-Tagatose 6-phosphate + ATP <=> D-Tagatose 1,6-bisphosphate + ADP (R03236, EC 2.7.1.11). Catalysed by 6-phosphofructokinase 1: Z042_11315.
D-Tagatose 1,6-bisphosphate <=> Glycerone phosphate + D-Glyceraldehyde 3-phosphate (R01069, EC 4.1.2.40). Catalysed by tagatose 1,6-diphosphate aldolase GatY/KbaY: kbaY (Z042_09440), kbaY (Z042_10810); D-tagatose-1,6-bisphosphate aldolase subunit GatZ/KbaZ: Z042_10770.
D-Tagatose 6-phosphate <=> D-Tagatose 1,6-bisphosphate. CTP + D-Tagatose 6-phosphate <=> CDP + D-Tagatose 1,6-bisphosphate (R03237, EC 2.7.1.11). Catalysed by 6-phosphofructokinase 1: Z042_11315.
D-Tagatose 6-phosphate <=> D-Tagatose 1,6-bisphosphate. UTP + D-Tagatose 6-phosphate <=> UDP + D-Tagatose 1,6-bisphosphate (R03238, EC 2.7.1.11). Catalysed by 6-phosphofructokinase 1: Z042_11315.
D-Tagatose 6-phosphate <=> D-Tagatose 1,6-bisphosphate. ITP + D-Tagatose 6-phosphate <=> IDP + D-Tagatose 1,6-bisphosphate (R03239, EC 2.7.1.11). Catalysed by 6-phosphofructokinase 1: Z042_11315.
D-Galactose <=> D-Tagatose (R13545, EC 5.3.1.4). Catalysed by L-arabinose isomerase: Z042_24505.
Lactose => alpha-D-Glucose + D-Galactose. Lactose + H2O <=> alpha-D-Glucose + D-Galactose (R01678, EC 3.2.1.23). Catalysed by beta-galactosidase: lacZ (Z042_21005).
alpha-D-Glucose <=> alpha-D-Glucose 6-phosphate. ATP + alpha-D-Glucose <=> ADP + alpha-D-Glucose 6-phosphate (R01786, EC 2.7.1.2). Catalysed by glucokinase: glk (Z042_04030).
Galactan => D-Galactose. Galactan + H2O <=> D-Galactose + Galactan (R01105, EC 3.2.1.23). Catalysed by beta-galactosidase: lacZ.
Sucrose => D-Glucose + D-Fructose. Sucrose + H2O <=> D-Fructose + D-Glucose (R00801, EC 3.2.1.20, 3.2.1.26). Catalysed by alpha-glucosidase: Z042_04955, Z042_18650; beta-fructofuranosidase: Z042_23855.
Raffinose => Melibiose. Raffinose + H2O <=> Melibiose + D-Fructose (R02410, EC 3.2.1.26). Catalysed by beta-fructofuranosidase: Z042_23855.
Stachyose => D-Gal alpha 1->6D-Gal alpha 1->6D-Glucose. Stachyose + H2O <=> D-Gal alpha 1->6D-Gal alpha 1->6D-Glucose + D-Fructose (R03635, EC 3.2.1.26). Catalysed by beta-fructofuranosidase: Z042_23855.
D-Glucose 1-phosphate <=> UDP-glucose. UTP + D-Glucose 1-phosphate <=> Diphosphate + UDP-glucose (R00289, EC 2.7.7.9). Catalysed by UTP--glucose-1-phosphate uridylyltransferase: Z042_26370, Z042_26375; UTP---glucose-1-phosphate uridylyltransferase: Z042_11040.
D-Glucose 1-phosphate <=> alpha-D-Glucose 6-phosphate (R00959, EC 5.4.2.2). Catalysed by phosphoglucomutase: Z042_19805.
N-Acetyl-D-galactosamine => N-Acetyl-D-galactosamine 6-phosphate. N-Acetyl-D-galactosamine + Protein N(pi)-phospho-L-histidine <=> N-Acetyl-D-galactosamine 6-phosphate + Protein histidine (R08366, EC 2.7.1.-). Catalysed by N-acetylgalactosamine PTS system EIIA component: Z042_10790; N-acetylgalactosamine PTS system EIIB component: Z042_10775; N-acetylgalactosamine PTS system EIIC component: Z042_10780; N-acetylgalactosamine PTS system EIID component: Z042_10785.
N-Acetyl-D-galactosamine 6-phosphate => D-Galactosamine 6-phosphate. N-Acetyl-D-galactosamine 6-phosphate + H2O <=> D-Galactosamine 6-phosphate + Acetate (R05168, EC 3.5.1.-). Catalysed by N-acetylgalactosamine-6-phosphate deacetylase: Z042_10795.
D-Galactosamine 6-phosphate => D-Tagatose 6-phosphate. D-Galactosamine 6-phosphate + H2O <=> D-Tagatose 6-phosphate + Ammonia (R08365, EC 3.5.99.-). Catalysed by D-galactosamine 6-phosphate deaminase/isomerase: Z042_10805.
D-Galactosamine => D-Galactosamine 6-phosphate. D-Galactosamine + Protein N(pi)-phospho-L-histidine <=> D-Galactosamine 6-phosphate + Protein histidine (R08367, EC 2.7.1.-). Catalysed by N-acetylgalactosamine PTS system EIIA component: Z042_10790.

Compounds on the reference map, across all species:
UDP-glucose; D-Glucose; UDP-alpha-D-galactose; D-Fructose 6-phosphate; Sucrose; D-Fructose; D-Glucose 1-phosphate; Glycerone phosphate; Glycerol; D-Glyceraldehyde 3-phosphate; D-Galactose; myo-Inositol; D-Mannose; Lactose; alpha-D-Glucose; alpha-D-Galactose 1-phosphate; Raffinose; D-Glyceraldehyde; alpha-D-Glucose 6-phosphate; D-Sorbitol; D-Tagatose; D-Galactonate; alpha-D-Galactose; D-Tagatose 6-phosphate; D-Galactose 6-phosphate; N-Acetyl-D-galactosamine; 2-Dehydro-3-deoxy-D-galactonate; alpha-D-Galactosyl-(1->3)-1D-myo-inositol; 2-Dehydro-3-deoxy-6-phospho-D-galactonate; Stachyose; Galactitol; D-Galactosamine; D-Galactono-1,5-lactone; D-Galactono-1,4-lactone; UDP-alpha-D-galactofuranose; D-Tagatose 1,6-bisphosphate; Lactose 6'-phosphate; Melibiitol; Epimelibiose; 3-beta-D-Galactosyl-sn-glycerol; Melibiose; D-Gal alpha 1->6D-Gal alpha 1->6D-Glucose; Galactan; Galactitol 1-phosphate; N-Acetyl-D-galactosamine 6-phosphate; D-Galactosamine 6-phosphate

Modules complete in this genome:
Galactose degradation, Leloir pathway, galactose => alpha-D-glucose-1P (M00632)
UDP-Gal biosynthesis, Gal => UDP-Gal (M00554)

Related pathways:
Glycolysis / Gluconeogenesis; Pentose phosphate pathway; Pentose and glucuronate interconversions; Fructose and mannose metabolism; Amino sugar and nucleotide sugar metabolism
